Organism: Magnetospirillum molischianum DSM 120. Proteins placed by automatic annotation (unreviewed entries).

Member. Genes: hypF (PHAMO_10100, H8FMT7)
  C-terminal L-cysteinyl-[HypE protein] + carbamoyl phosphate + ATP + H2O = C-terminal S-carboxamide-L-cysteinyl-[HypE protein] + AMP + phosphate + diphosphate + H(+) [RHEA:55636]

Pathway: [NiFe] hydrogenase maturation (protein modification) in Magnetospirillum molischianum DSM 120.
